Pathway: Streptomycin biosynthesis - Shewanella benthica
KEGG pathway sbk00521
Organism: Shewanella benthica (Prokaryotes > Bacteria > other Gammaproteobacteria > Shewanella)
The steps and any description are KEGG's general ones. This genome's genes are matched to them by orthology.
Class: Metabolism > Biosynthesis of other secondary metabolites

Streptomycin is an aminocyclitol-aminoglycoside antibiotic produced by Streptomyces griseus. Streptomycin consists of aminocyclitol (streptidine), 6-deoxyhexose (streptose), and N-methyl-L-glucosamine moieties, which are formed by independent biosynthetic pathways. All of the moieties are derived from D-glucose. The streptidine moiety is synthesized via myo-inositol, which is then oxidized at C-1 and transaminated to give scyllo-inosamine. After phosphorylation, the compound is transamidinated by arginine. The same procedure is repeated at the C-3 position. The streptose moiety is made from D-glucose via a dTDP-glucose pathway. The exact biosynthetic route for the N-methyl-L-glucosamine moiety is unknown, though the biosynthetic gene cluster have been proposed.

## dTDP-L-Rha biosynthesis, Glc-1P => dTDP-L-Rha (module M00793, complete in this genome)
1. D-Glucose 1-phosphate => dTDP-glucose. dTTP + D-Glucose 1-phosphate <=> Diphosphate + dTDP-glucose (R02328, EC 2.7.7.24). Catalysed by glucose-1-phosphate thymidylyltransferase: rmlA (SHEWBE_3481), rmlA (SHEWBE_3522).
2. dTDP-glucose => dTDP-4-oxo-6-deoxy-D-glucose. dTDP-glucose <=> dTDP-4-oxo-6-deoxy-D-glucose + H2O (R06513, EC 4.2.1.46). Catalysed by dTDP-glucose 4,6-dehydratase: rmlB (SHEWBE_3523), rmlB (SHEWBE_0687).
3. dTDP-4-oxo-6-deoxy-D-glucose <=> dTDP-4-dehydro-beta-L-rhamnose (R06514, EC 5.1.3.13). Catalysed by dTDP-4-dehydrorhamnose 3,5-epimerase: rmlC (SHEWBE_3520), rmlC (SHEWBE_0688).
4. dTDP-4-dehydro-beta-L-rhamnose => dTDP-L-rhamnose. dTDP-L-rhamnose + NADP+ <=> dTDP-4-dehydro-beta-L-rhamnose + NADPH + H+ (R02777, EC 1.1.1.133). Catalysed by dTDP-4-dehydrorhamnose reductase: rmlD (SHEWBE_3521), SHEWBE_3619, rfbD (SHEWBE_0686).

## Further reactions
- D-Glucose 1-phosphate <=> D-Glucose 6-phosphate (R08639, EC 5.4.2.2). Catalysed by phosphoglucomutase: pgm (SHEWBE_2817).
- 1D-myo-Inositol 3-phosphate => myo-Inositol. 1D-myo-Inositol 3-phosphate + H2O <=> myo-Inositol + Orthophosphate (R01187, EC 3.1.3.25). Catalysed by myo-inositol-1(or 4)-monophosphatase: suhB (SHEWBE_3409).

## Compounds on the reference map, across all species
D-Glucose; D-Glucose 6-phosphate; D-Glucose 1-phosphate; myo-Inositol; Streptomycin; dTDP-4-dehydro-beta-L-rhamnose; 2,4,6/3,5-Pentahydroxycyclohexanone; dTDP-glucose; Streptidine 6-phosphate; Streptomycin 6-phosphate; 1-Amino-1-deoxy-scyllo-inositol; Dihydrostreptomycin 6-phosphate; 1-Amino-1-deoxy-scyllo-inositol 4-phosphate; 1-Guanidino-1-deoxy-scyllo-inositol 4-phosphate; 1D-1-Guanidino-3-amino-1,3-dideoxy-scyllo-inositol; dTDP-L-rhamnose; dTDP-L-dihydrostreptose; 1D-myo-Inositol 3-phosphate; 1-Guanidino-1-deoxy-scyllo-inositol; 1D-1-Guanidino-1-deoxy-3-dehydro-scyllo-inositol; O-(1->4)-alpha-L-Dihydrostreptosyl-streptidine 6-phosphate; NDP-N-methyl-L-glucosamine; N1-Amidinostreptamine 6-phosphate; dTDP-4-oxo-6-deoxy-D-glucose

## Modules complete in this genome
- dTDP-L-Rha biosynthesis, Glc-1P => dTDP-L-Rha (M00793)

## Related pathways
- Polyketide sugar unit biosynthesis
